Pathway: Tryptophan metabolism - Natrinema thermotolerans
KEGG pathway hjt00380
Organism: Natrinema thermotolerans (Prokaryotes > Archaea > Methanobacteriota > Natrinema)
Genes are placed on KEGG's reference pathway by orthology. The organism may not use every step.
Class: Metabolism > Amino acid metabolism

## Reactions
* L-Tryptophan => Indole. L-Tryptophan + H2O <=> Indole + Pyruvate + Ammonia (R00673, EC 4.1.99.1). Catalysed by tryptophanase: DVR14_09475.
* 3-Hydroxyanthranilate => Cinnavalininate. 2 3-Hydroxyanthranilate + 4 Oxygen <=> Cinnavalininate + 2 Superoxide + 2 Hydrogen peroxide + 2 H+ (R02670, EC 1.11.1.21). Catalysed by catalase-peroxidase: katG (DVR14_03140).
* Indole-3-acetaldehyde => Indole-3-acetate. Indole-3-acetaldehyde + NAD+ + H2O <=> Indole-3-acetate + NADH + H+ (R02678, EC 1.2.1.3). Catalysed by aldehyde dehydrogenase (NAD+): DVR14_02375, DVR14_04520, DVR14_08010, DVR14_08190, DVR14_17375, DVR14_21505.
* (Indol-3-yl)acetamide => Indole-3-acetate. (Indol-3-yl)acetamide + H2O <=> Indole-3-acetate + Ammonia (R03096, EC 3.5.1.4). Catalysed by amidase: DVR14_07850, DVR14_18820, DVR14_22955.
* 2-Oxoadipate => Glutaryl-CoA. 2-Oxoadipate + CoA + NAD+ <=> Glutaryl-CoA + CO2 + NADH + H+ (R01933, EC 1.2.1.-). Catalysed by dihydrolipoyl dehydrogenase: DVR14_10530.
* Glutaryl-CoA => Crotonoyl-CoA. Glutaryl-CoA + Electron-transferring flavoprotein <=> Crotonoyl-CoA + Reduced electron-transferring flavoprotein + CO2 (R02488, EC 1.3.8.6). Catalysed by glutaryl-CoA dehydrogenase: DVR14_07735, DVR14_11865.
* Acetoacetyl-CoA => Acetyl-CoA. 2 Acetyl-CoA <=> CoA + Acetoacetyl-CoA (R00238, EC 2.3.1.9). Catalysed by acetyl-CoA C-acetyltransferase: DVR14_02570, DVR14_04335, DVR14_19125, DVR14_23255, DVR14_24845.
* 5-Hydroxyindoleacetaldehyde => 5-Hydroxyindoleacetate. 5-Hydroxyindoleacetaldehyde + NAD+ + H2O <=> 5-Hydroxyindoleacetate + H+ + NADH (R04903, EC 1.2.1.3). Catalysed by aldehyde dehydrogenase (NAD+): DVR14_02375, DVR14_04520, DVR14_08010, DVR14_08190, DVR14_17375, DVR14_21505.
